Protoporphyrin-IX biosynthesis in Idiomarina aquatica

Class: Porphyrin-containing compound metabolism. Proteins placed by automatic annotation (unreviewed entries).

Sub-pathway: 5-aminolevulinate from L-glutamyl-tRNA(Glu)
Step 1 of 2: glutamyl-tRNA reductase (EC 1.2.1.70). Genes: hemA (DEU29_104164, A0A4V3CPU9)
  (S)-4-amino-5-oxopentanoate + tRNA(Glu) + NADP(+) = L-glutamyl-tRNA(Glu) + NADPH + H(+) [RHEA:12344]
Step 2 of 2: glutamate-1-semialdehyde 2,1-aminomutase (EC 5.4.3.8). Genes: hemL (DEU29_10929, A0A4R6P699)
  (S)-4-amino-5-oxopentanoate = 5-aminolevulinate [RHEA:14265]

Sub-pathway: coproporphyrinogen-III from 5-aminolevulinate
Step 1 of 4: porphobilinogen synthase (EC 4.2.1.24). Genes: DEU29_10655 (A0A4V3CPE1)
  2 5-aminolevulinate = porphobilinogen + 2 H2O + H(+) [RHEA:24064]
Step 2 of 4: hydroxymethylbilane synthase (EC 2.5.1.61). Genes: hemC (DEU29_12227, A0A4R6NXP9)
  4 porphobilinogen + H2O = hydroxymethylbilane + 4 NH4(+) [RHEA:13185]
Step 3 of 4: uroporphyrinogen-III synthase (EC 4.2.1.75). Genes: DEU29_12228 (A0A4V3CME2)
  hydroxymethylbilane = uroporphyrinogen III + H2O [RHEA:18965]
Step 4 of 4: uroporphyrinogen decarboxylase (EC 4.1.1.37). Genes: hemE (DEU29_10610, A0A4R6PGY0)
  uroporphyrinogen III + 4 H(+) = coproporphyrinogen III + 4 CO2 [RHEA:19865]

Sub-pathway: protoporphyrinogen-IX from coproporphyrinogen-III (AdoMet route)
Step 1 of 1: coproporphyrinogen dehydrogenase (EC 1.3.98.3). Genes: DEU29_1159 (A0A4R6P0P1)
  coproporphyrinogen III + 2 S-adenosyl-L-methionine = protoporphyrinogen IX + 2 5'-deoxyadenosine + 2 L-methionine + 2 CO2 [RHEA:15425]

Sub-pathway: protoporphyrinogen-IX from coproporphyrinogen-III (O2 route)
Step 1 of 1: coproporphyrinogen oxidase (EC 1.3.3.3). Genes: hemF (DEU29_1284, A0A4R6NWD0)
  coproporphyrinogen III + O2 + 2 H(+) = protoporphyrinogen IX + 2 CO2 + 2 H2O [RHEA:18257]

Sub-pathway: protoporphyrin-IX from protoporphyrinogen-IX
Step 1 of 1. Genes: DEU29_10931 (A0A4V3CN50)
  protoporphyrinogen IX + 3 A = protoporphyrin IX + 3 AH2 [RHEA:62000]
